A KEGG organism pathway
Organism: Salpingoeca rosetta (Eukaryotes > Protists > other Opisthokonta > Choanoflagellates)
Derived from the reference map by orthology, which does not show that the pathway is active here.

## Genes
* PTSG_02335: uncharacterized protein [K03123]
* PTSG_05216: uncharacterized protein [K03124]
* PTSG_08007: TATA box binding protein [K03120]
* PTSG_08683: uncharacterized protein [K03120]
* PTSG_12771: TATA-box-binding protein [K03120]
* PTSG_00702: uncharacterized protein [K03125; EC 2.3.1.48, 2.7.11.1]
* PTSG_03502: uncharacterized protein [K03128]
* PTSG_00096: uncharacterized protein [K03132]
* PTSG_03455: uncharacterized protein [K03134]
* PTSG_07055: uncharacterized protein [K03130]
* PTSG_00325: uncharacterized protein [K03131]
* PTSG_03320: uncharacterized protein [K14535]
* PTSG_03418: uncharacterized protein [K03127]
* PTSG_12497: uncharacterized protein [K03136]
* PTSG_05258: uncharacterized protein [K03137]
* PTSG_06879: uncharacterized protein [K03138]
* PTSG_06576: uncharacterized protein [K03139; EC 5.6.2.-]
* PTSG_06395: uncharacterized protein [K03141]
* PTSG_01653: uncharacterized protein [K03142]
* PTSG_03422: uncharacterized protein [K03143]
* PTSG_11329: uncharacterized protein [K03144]
* PTSG_03178: uncharacterized protein [K10843; EC 5.6.2.4]
* PTSG_12522: TFIIH basal transcription factor complex helicase XPD subunit [K10844; EC 5.6.2.3]
* PTSG_01625: uncharacterized protein [K10845]
* PTSG_10371: CMGC/CDK/CDK7 protein kinase [K02202; EC 2.7.11.22, 2.7.11.23]
* PTSG_02149: uncharacterized protein [K10842]

Name of this pathway: Basal transcription factors - Salpingoeca rosetta
KEGG pathway sre03022
Class: Genetic Information Processing > Transcription
